Organism: Aegilops tauschii
Source: PlantRegMap
Method: promoter scan with the factor's binding motif, no further support

Genes with the motif in their promoter (439):
EPlATAG00000002962 F775_32199 F775_11143 F775_29912 F775_29927 F775_17141 F775_12432 EPlATAG00000000610 F775_43346 F775_11224 EPlATAG00000001248 F775_15482 F775_04389 F775_08469 F775_42545 F775_01039 EPlATAG00000002546 F775_00662 EPlATAG00000000414 F775_00980 EPlATAG00000002430 F775_21226 F775_21760 F775_02114 F775_13861
EPlATAG00000000215 F775_19150 F775_17034 F775_43453 F775_33126 EPlATAG00000002081 F775_03480 F775_42741 F775_24886 F775_33183 F775_31781 F775_02823 F775_05388 F775_09581 F775_09594 F775_18881 F775_21121 F775_27020 F775_21234 F775_10560 F775_00663 EPlATAG00000002727 EPlATAG00000001557 F775_27046 F775_03765
F775_31420 F775_04129 EPlATAG00000001213 F775_43541 F775_25790 F775_16222 F775_15831 F775_08508 EPlATAG00000002396 F775_17538 F775_17138 F775_28647 F775_00159 F775_16736 F775_08484 F775_01504 F775_29871 F775_33236 EPlATAG00000001995 F775_09732 F775_10272 F775_52137 F775_22075 F775_00695 F775_52407
F775_13503 F775_30417 F775_22622 F775_32914 F775_28882 F775_15980 F775_02704 F775_12681 EPlATAG00000000709 EPlATAG00000002205 F775_31416 F775_21410 F775_29948 EPlATAG00000001001 F775_11363 F775_08806 EPlATAG00000001583 F775_01284 F775_10595 F775_28822 F775_00320 F775_17804 F775_09350 EPlATAG00000000571 F775_43359
F775_01152 F775_24888 F775_12347 F775_19773 F775_07497 F775_18553 F775_00746 F775_29986 F775_19753 F775_06994 F775_07983 F775_04010 F775_09213 EPlATAG00000002029 F775_15710 F775_01486 EPlATAG00000000607 F775_27745 F775_06259 F775_16690 EPlATAG00000002016 F775_17409 F775_02425 F775_42273 F775_13151
F775_08435 F775_21116 F775_22985 F775_02641 F775_13136 F775_52525 F775_10161 F775_21223 F775_29902 F775_03974 F775_16034 F775_03989 F775_11902 F775_23599 F775_20502 F775_29821 EPlATAG00000001462 F775_10888 EPlATAG00000002692 F775_26244 F775_02845 F775_32018 F775_19677 F775_21364 F775_05934
F775_30317 F775_20727 F775_10864 F775_07717 F775_03296 EPlATAG00000000839 F775_18805 F775_14016 F775_19217 EPlATAG00000000894 F775_04837 F775_00263 F775_01354 F775_32340 F775_16278 F775_16076 F775_17382 F775_13232 F775_08119 F775_52693 F775_32701 F775_52228 F775_16990 F775_17606 F775_26321
EPlATAG00000000379 F775_27328 F775_24187 F775_19907 F775_05990 F775_26902 EPlATAG00000002533 F775_07047 F775_06746 F775_02036 F775_42524 F775_28723 F775_52309 F775_19316 F775_12954 F775_13252 F775_28130 F775_18897 F775_06151 F775_00665 F775_52092 F775_07661 F775_26784 F775_21403 F775_08500
F775_16343 F775_22450 F775_09881 F775_13182 F775_10052 F775_32235 F775_17630 EPlATAG00000001497 F775_13280 F775_06190 F775_32357 F775_05845 F775_27843 F775_13371 F775_32767 F775_06984 F775_04256 F775_52386 F775_29236 F775_22255 F775_21393 F775_26063 F775_14205 EPlATAG00000001264 F775_31570
F775_28583 F775_31584 F775_04540 EPlATAG00000002502 F775_15246 F775_00160 F775_43477 F775_01708 F775_15061 F775_33288 F775_27995 F775_10211 F775_19454 F775_15909 F775_07444 F775_21323 F775_26315 F775_23899 F775_28038 F775_05731 F775_14335 F775_28307 F775_52414 F775_18512 F775_42873
F775_43951 F775_04003 EPlATAG00000000987 F775_33276 F775_13324 F775_03136 F775_16662 F775_02920 F775_22763 F775_29232 F775_29451 F775_28100 F775_01775 F775_17742 EPlATAG00000000298 EPlATAG00000002332 EPlATAG00000000329 F775_02251 F775_24986 EPlATAG00000000151 F775_28818 F775_31138 F775_17549 EPlATAG00000002434 F775_10720
F775_22040 F775_24398 F775_29411 F775_02341 F775_16315 EPlATAG00000003092 EPlATAG00000002843 F775_29318 F775_10660 F775_21348 F775_18187 F775_01685 F775_23903 F775_15974 F775_07432 F775_02781 F775_14348 F775_24119 F775_19149 F775_24714 F775_26171 F775_06291 F775_07557 F775_04612 F775_05203
F775_52120 F775_22182 F775_26819 F775_32535 F775_20810 F775_29208 F775_00832 EPlATAG00000003118 F775_42584 F775_27460 F775_00678 F775_30618 F775_21931 EPlATAG00000001540 F775_25606 EPlATAG00000001295 F775_03708 F775_29713 F775_01172 F775_14286 EPlATAG00000001145 F775_27062 EPlATAG00000002218 F775_01168 F775_22572
F775_11656 EPlATAG00000000037 F775_15431 F775_14301 F775_52156 F775_19122 F775_26937 F775_12733 F775_08620 F775_10083 F775_16927 F775_43044 F775_11350 EPlATAG00000002333 F775_11953 F775_04848 F775_04495 F775_10585 F775_29381 F775_11997 F775_33231 F775_27214 F775_16261 F775_02229 F775_15196
F775_27244 F775_32768 F775_00813 EPlATAG00000003007 F775_21596 F775_17159 F775_17037 F775_27940 F775_10035 F775_17685 F775_52261 EPlATAG00000001235 F775_03014 F775_52687 F775_31320 F775_33274 F775_43055 F775_26182 F775_30373 F775_18624 F775_09121 F775_31325 EPlATAG00000000758 F775_12315 F775_15539
EPlATAG00000001884 F775_01113 F775_18349 F775_26188 F775_07011 F775_16294 F775_10544 F775_03234 F775_05572 F775_06474 F775_19974 F775_05520 F775_33240 F775_00912 F775_06184 F775_09123 F775_14288 F775_06335 F775_30960 F775_13455 F775_08371 EPlATAG00000002718 F775_22692 F775_16595 F775_17628
F775_03078 F775_10458 F775_07701 F775_14317 F775_28617 F775_31277 F775_18277 F775_43318 F775_21311 F775_15920 F775_17665 EPlATAG00000002535 EPlATAG00000002580 F775_28600 F775_09665 F775_13795 F775_32577 F775_06664 F775_28088 F775_11785 F775_23205 F775_02288 F775_04294 EPlATAG00000003004 F775_31062
F775_09203 F775_01990 F775_44086 EPlATAG00000001453 F775_21145 F775_16555 F775_24235 F775_08908 F775_17463 F775_21206 F775_42397 F775_07256 F775_25399 F775_12464

Regulon: F775_28813 targets
